# Fructose and mannose metabolism - Alicycliphilus denitrificans BC
KEGG pathway adn00051
Organism: Alicycliphilus denitrificans BC (Prokaryotes > Bacteria > Betaproteobacteria > Alicycliphilus)
Projected from a reference pathway through KEGG orthologs, so not all of it need apply to this organism.
Class: Metabolism > Carbohydrate metabolism

GDP-Man biosynthesis, Fru-6P => GDP-Man (module M01000, complete in this genome)
1. D-Fructose 6-phosphate <=> D-Mannose 6-phosphate. D-Mannose 6-phosphate <=> D-Fructose 6-phosphate (R00772, EC 5.3.1.8). Catalysed by mannose-1-phosphate guanylyltransferase / mannose-6-phosphate isomerase: Alide_0735.
2. D-Mannose 6-phosphate <=> D-Mannose 1-phosphate (R01818, EC 5.4.2.8). Catalysed by phosphomannomutase: Alide_2592.
3. D-Mannose 1-phosphate => GDP-mannose. GTP + D-Mannose 1-phosphate <=> Diphosphate + GDP-mannose (R00885, EC 2.7.7.13). Catalysed by mannose-1-phosphate guanylyltransferase / mannose-6-phosphate isomerase: Alide_0735.

Further reactions
  D-Fructose 6-phosphate => D-Fructose 1,6-bisphosphate. ATP + D-Fructose 6-phosphate <=> ADP + D-Fructose 1,6-bisphosphate (R00756, EC 2.7.1.11). Catalysed by ATP-dependent phosphofructokinase / diphosphate-dependent phosphofructokinase: Alide_3167.
  D-Fructose 1,6-bisphosphate => D-Fructose 6-phosphate. D-Fructose 1,6-bisphosphate + H2O <=> D-Fructose 6-phosphate + Orthophosphate (R00762, EC 3.1.3.11). Catalysed by fructose-1,6-bisphosphatase I: Alide_1484.
  D-Fructose 6-phosphate <=> D-Fructose 1,6-bisphosphate. Diphosphate + D-Fructose 6-phosphate <=> Orthophosphate + D-Fructose 1,6-bisphosphate (R00764, EC 2.7.1.90). Catalysed by ATP-dependent phosphofructokinase / diphosphate-dependent phosphofructokinase: Alide_3167.
  D-Fructose 1,6-bisphosphate <=> D-Glyceraldehyde 3-phosphate. D-Fructose 1,6-bisphosphate <=> Glycerone phosphate + D-Glyceraldehyde 3-phosphate (R01068, EC 4.1.2.13). Catalysed by fructose-bisphosphate aldolase, class II: Alide_4158.
  D-Glyceraldehyde 3-phosphate <=> Glycerone phosphate (R01015, EC 5.3.1.1). Catalysed by triosephosphate isomerase (TIM): Alide_1044.
  D-Fructose 1-phosphate <=> Glycerone phosphate + D-Glyceraldehyde (R02568, EC 4.1.2.13). Catalysed by fructose-bisphosphate aldolase, class II: Alide_4158.
  D-Mannose => D-Mannose 6-phosphate. Protein N(pi)-phospho-L-histidine + D-Mannose <=> Protein histidine + D-Mannose 6-phosphate (R02630, EC 2.7.1.191). Catalysed by mannose PTS system EIIA component: Alide_0426.
  2,4-Diketo-3-deoxy-L-fuconate => (S)-Lactate. 2,4-Diketo-3-deoxy-L-fuconate + H2O <=> (S)-Lactate + Pyruvate (R10691, EC 3.7.1.26). Catalysed by 2,4-didehydro-3-deoxy-L-rhamnonate hydrolase: Alide_3055.

Modules complete in this genome
  GDP-Man biosynthesis, Fru-6P => GDP-Man (M01000)
